# Riboflavin metabolism - Pseudomonas parafulva
KEGG pathway ppv00740
Organism: Pseudomonas parafulva (Prokaryotes > Bacteria > other Gammaproteobacteria > Pseudomonas)
Projected from a reference pathway through KEGG orthologs, so not all of it need apply to this organism.
Class: Metabolism > Metabolism of cofactors and vitamins

[Riboflavin biosynthesis, plants and bacteria, GTP => riboflavin/FMN/FAD (module M00125, complete in this genome)]
Step 1: GTP => 2,5-Diamino-6-(5-phospho-D-ribosylamino)pyrimidin-4(3H)-one. GTP + 4 H2O <=> Formate + 2,5-Diamino-6-(5-phospho-D-ribosylamino)pyrimidin-4(3H)-one + 2 Orthophosphate (R00425, EC 3.5.4.25). Catalysed by GTP cyclohydrolase II: NJ69_15965, NJ69_03275; 3,4-dihydroxy 2-butanone 4-phosphate synthase / GTP cyclohydrolase II: NJ69_15995, NJ69_06455.
Step 2: 2,5-Diamino-6-(5-phospho-D-ribosylamino)pyrimidin-4(3H)-one => 5-Amino-6-(5'-phosphoribosylamino)uracil. 2,5-Diamino-6-(5-phospho-D-ribosylamino)pyrimidin-4(3H)-one + H2O <=> 5-Amino-6-(5'-phosphoribosylamino)uracil + Ammonia (R03459, EC 3.5.4.26). Catalysed by diaminohydroxyphosphoribosylaminopyrimidine deaminase / 5-amino-6-(5-phosphoribosylamino)uracil reductase: NJ69_16005, NJ69_03285.
Step 3: 5-Amino-6-(5'-phosphoribosylamino)uracil => 5-Amino-6-(5'-phospho-D-ribitylamino)uracil. 5-Amino-6-(5'-phospho-D-ribitylamino)uracil + NADP+ <=> 5-Amino-6-(5'-phosphoribosylamino)uracil + NADPH + H+ (R03458, EC 1.1.1.193). Catalysed by diaminohydroxyphosphoribosylaminopyrimidine deaminase / 5-amino-6-(5-phosphoribosylamino)uracil reductase: NJ69_16005, NJ69_03285.
Step 4: 5-Amino-6-(5'-phospho-D-ribitylamino)uracil => 5-Amino-6-(1-D-ribitylamino)uracil. 5-Amino-6-(5'-phospho-D-ribitylamino)uracil + H2O <=> 5-Amino-6-(1-D-ribitylamino)uracil + Orthophosphate (R07280, EC 3.1.3.104). Catalysed by FMN hydrolase / 5-amino-6-(5-phospho-D-ribitylamino)uracil phosphatase: NJ69_17665.
Step 5: New starting compound: D-Ribulose 5-phosphate => L-3,4-Dihydroxybutan-2-one 4-phosphate. D-Ribulose 5-phosphate <=> L-3,4-Dihydroxybutan-2-one 4-phosphate + Formate (R07281, EC 4.1.99.12). Catalysed by 3,4-dihydroxy 2-butanone 4-phosphate synthase / GTP cyclohydrolase II: NJ69_15995, NJ69_06455.
Step 6: 5-Amino-6-(1-D-ribitylamino)uracil + L-3,4-Dihydroxybutan-2-one 4-phosphate => 6,7-Dimethyl-8-(D-ribityl)lumazine. 5-Amino-6-(1-D-ribitylamino)uracil + L-3,4-Dihydroxybutan-2-one 4-phosphate <=> 6,7-Dimethyl-8-(D-ribityl)lumazine + 2 H2O + Orthophosphate (R04457, EC 2.5.1.78). Catalysed by 6,7-dimethyl-8-ribityllumazine synthase: ribH (NJ69_15990).
Step 7: 6,7-Dimethyl-8-(D-ribityl)lumazine => Riboflavin. 2 6,7-Dimethyl-8-(D-ribityl)lumazine <=> Riboflavin + 5-Amino-6-(1-D-ribitylamino)uracil (R00066, EC 2.5.1.9). Catalysed by riboflavin synthase: NJ69_16000.
Step 8: Riboflavin => FMN. ATP + Riboflavin <=> ADP + FMN (R00549, EC 2.7.1.26). Catalysed by riboflavin kinase / FMN adenylyltransferase: NJ69_00545.
Step 9: FMN => FAD. ATP + FMN <=> Diphosphate + FAD (R00161, EC 2.7.7.2). Catalysed by riboflavin kinase / FMN adenylyltransferase: NJ69_00545.

[Further reactions]
FMN => Riboflavin. FMN + H2O <=> Riboflavin + Orthophosphate (R00548, EC 3.1.3.102). Catalysed by FMN hydrolase / 5-amino-6-(5-phospho-D-ribitylamino)uracil phosphatase: NJ69_17665.
Reduced FMN => Dimethylbenzimidazole. Reduced FMN + Oxygen <=> Dimethylbenzimidazole + D-Erythrose 4-phosphate + H2O (R09083, EC 1.13.11.79). Catalysed by 5,6-dimethylbenzimidazole synthase: NJ69_12250.
Dimethylallyl phosphate + Reduced FMN => Prenylated FMNH2. Dimethylallyl phosphate + Reduced FMN <=> Prenylated FMNH2 + Orthophosphate (R11225, EC 2.5.1.129). Catalysed by flavin prenyltransferase: NJ69_15710.
FMN => Reduced FMN. Reduced FMN + NADP+ <=> FMN + NADPH + H+ (R05706, EC 1.5.1.38). Catalysed by FMN reductase: NJ69_17375.
Dimethylallyl diphosphate => Dimethylallyl phosphate. Dimethylallyl diphosphate + H2O <=> Dimethylallyl phosphate + Orthophosphate (R12896, EC 3.6.1.-). Catalysed by ADP-ribose diphosphatase: nudF (NJ69_21280).

[Modules complete in this genome]
Riboflavin biosynthesis, plants and bacteria, GTP => riboflavin/FMN/FAD (M00125)
